Organism: Raoultella ornithinolytica B6, genome GCF_000367425.1 (Gammaproteobacteria); 3 of 3 orthologous groups of one pathway present.

- ThrB, Homoserine kinase (COG0083; EC 2.7.1.39): RORB6_RS15195 (WP_004857693.1, 309 aa)
- SrkA, Homoserine kinase (COG2334; EC 2.7.1.39): RORB6_RS18605 (WP_015585453.1, 328 aa)
- ThrC, Threonine synthase (COG0498; EC 4.2.3.1): RORB6_RS15190 (WP_004857695.1, 428 aa)

Pathway or system: Threonine biosynthesis.
